IGF1R signaling cascade

Organism: Danio rerio
Source: Reactome R-DRE-2428924; GO: insulin-like growth factor receptor signaling pathway (GO:0048009)

Inferred computationally, by protein orthology, from the curated human pathway; names of forms and residue numbers follow that pathway's proteins.

Part of: Signaling by Type 1 Insulin-like Growth Factor 1 Receptor (IGF1R)
Child pathways:
- IRS-related events triggered by IGF1R

PMID: 18927274, 20098959, 21042815, 17598937, 20975071, 22649417

Genes (sub-pathways included) (38): A0A0R4I9X7, A0A1D5NSM7, E7F1P1, F1RC43, akt2, fgf10a, fgf16, fgf17, fgf18a, fgf19, fgf1a, fgf2, fgf20a, fgf20b, fgf22, fgf23, fgf3, fgf4, fgf5, fgf7, fgf8a, fgfr1a, fgfr2, fgfr3, fgfr4, frs2b, grb2a, grb2b, irs1, irs2b, klb, pdpk1b, pik3ca, pik3cb, pik3r1, pik3r2, sos1, trib3